Clusters of the STRING functional association network
Organism: Arachis hypogaea

Mixed, incl. FCERI mediated MAPK activation, and Reverse transcriptase zinc-binding domain: Ahy_B06g080505, Ahy_B06g080767, Ahy_B06g082844, Ahy_B03g066663, Ahy_B01g057104, Ahy_A01g004530
Long-chain-alcohol oxidase activity, and Histidine Phosphotransfer domain: A0A444WVB4, Ahy_B06g081815, Ahy_B04g069316, Ahy_B01g055783, Ahy_A06g027789, Ahy_A04g021348, Ahy_A03g012333
Mixed, incl. 23S rRNA (adenine(1618)-N(6))-methyltransferase activity, and Reverse transcriptase zinc-binding domain: Ahy_B09g096956, Ahy_B09g099492, Ahy_B09g099946, Ahy_B08g089834, Ahy_B08g092754, Ahy_B08g094255, Ahy_B06g084839, Ahy_B05g076880, Ahy_B03g062245, Ahy_B02g061486, Ahy_B01g055698, Ahy_B01g055917, Ahy_B01g056123, Ahy_A09g045312, Ahy_A07g031824, Ahy_A07g033342, Ahy_A06g029501, Ahy_A02g008300, Ahy_A02g008946
Mixed, incl. 23S rRNA (adenine(1618)-N(6))-methyltransferase activity, and Reverse transcriptase zinc-binding domain: Ahy_B08g089834, Ahy_B08g094255, Ahy_B05g076880, Ahy_B03g062245, Ahy_B01g055917, Ahy_B01g056123, Ahy_A07g031824, Ahy_A07g033342, Ahy_A06g029501, Ahy_A02g008300, Ahy_A02g008946
Mixed, incl. 23S rRNA (adenine(1618)-N(6))-methyltransferase activity, and RNA-directed DNA polymerase activity: Ahy_B08g089834, Ahy_B08g094255, Ahy_B01g055917, Ahy_B01g056123, Ahy_A07g031824, Ahy_A07g033342
Mixed, incl. 23S rRNA (adenine(1618)-N(6))-methyltransferase activity, and Reverse transcriptase zinc-binding domain: Ahy_B09g099492, Ahy_B08g092754, Ahy_B06g084839, Ahy_B01g055698, Ahy_A09g045312
Uncharacterized: Ahy_B09g097329, Ahy_B05g075139, Ahy_B03g066146, Ahy_A10g049846, Ahy_A07g036865, Ahy_A03g015694
Mixed, incl. Meristem maintenance: Ahy_B09g098732, Ahy_B08g089778, Ahy_B08g093933, Ahy_B02g058456, Ahy_B02g061212
Uncharacterized: Ahy_B07g088138, Ahy_B04g069457, Ahy_B04g070857, Ahy_B01g056371, Ahy_A07g031305, Ahy_A02g009702
Mixed, incl. Histidine phosphotransfer kinase activity, and Protein kinase inhibitor activity: Ahy_B09g096205, Ahy_B06g080647, Ahy_B03g067726, Ahy_B02g058749, Ahy_A03g015272
Rust resistance kinase Lr10, and Protein MAINTENANCE OF MERISTEMS-like: Ahy_B10g105690, Ahy_B09g094733, Ahy_B09g098677, Ahy_B06g083760, Ahy_B05g074671, Ahy_B05g075067, Ahy_B04g069431, Ahy_B04g072346, Ahy_B04g072786, Ahy_B03g064210, Ahy_B02g058102, Ahy_A09g045193, Ahy_A06g029813, Ahy_A05g022636, Ahy_A03g010117, Ahy_A03g011869, Ahy_A03g014360, Ahy_A03g015819, Ahy_A03g016208, Ahy_A03g016293, Ahy_A02g008670
Rust resistance kinase Lr10, and Protein MAINTENANCE OF MERISTEMS-like: Ahy_B10g105690, Ahy_B09g094733, Ahy_B09g098677, Ahy_B06g083760, Ahy_B05g074671, Ahy_B05g075067, Ahy_B04g069431, Ahy_B04g072346, Ahy_A09g045193, Ahy_A06g029813, Ahy_A05g022636, Ahy_A03g010117, Ahy_A03g011869, Ahy_A03g015819, Ahy_A03g016293, Ahy_A02g008670
Mostly uncharacterized, incl. Rust resistance kinase Lr10: Ahy_B10g105690, Ahy_B09g098677, Ahy_B05g074671, Ahy_B04g069431, Ahy_B04g072346, Ahy_A09g045193, Ahy_A05g022636, Ahy_A03g011869, Ahy_A03g015819, Ahy_A03g016293, Ahy_A02g008670
Mixed, incl. Rust resistance kinase Lr10: Ahy_B10g105690, Ahy_B04g069431, Ahy_B04g072346, Ahy_A03g016293, Ahy_A02g008670
Alkene binding, and Ethylene-responsive protein kinase Le-CTR1: A0A444WRB9, Ahy_B10g105107, Ahy_B10g106200, Ahy_B09g096839, Ahy_B09g097234, Ahy_B09g098132, Ahy_B06g080603, Ahy_B06g081155, Ahy_B06g081326, Ahy_B06g081901, Ahy_B06g085829, Ahy_B06g085830, Ahy_B05g075294, Ahy_B05g075764, Ahy_B05g079279, Ahy_B02g059972, Ahy_A10g047068, Ahy_A10g047990, Ahy_A09g043102, Ahy_A09g043954, Ahy_A09g044432, Ahy_A08g038754, Ahy_A06g027073, Ahy_A06g027578, Ahy_A06g027820, Ahy_A06g030706, Ahy_A05g022569, Ahy_A05g022874, Ahy_A03g015585, Ahy_A02g005584
Uncharacterized: Ahy_B04g072786, Ahy_B03g064210, Ahy_B02g058102, Ahy_A03g014360, Ahy_A03g016208
Protein MAINTENANCE OF MERISTEMS-like: A0A444WNT9, Ahy_B05g078202, Ahy_B04g070021, Ahy_B04g071910, Ahy_B04g072790, Ahy_B01g051801, Ahy_B01g053047, Ahy_A10g048158, Ahy_A04g017848, Ahy_A04g020858
Uncharacterized: Ahy_B04g071910, Ahy_B04g072790, Ahy_B01g053047, Ahy_A10g048158, Ahy_A04g017848
